Autophagy - other - Chrysemys picta (western painted turtle)
KEGG pathway cpic04136
Organism: Chrysemys picta (western painted turtle) (Eukaryotes > Animals > Reptiles > Testudines)
The steps and any description are KEGG's general ones. This genome's genes are matched to them by orthology.
Class: Cellular Processes > Transport and catabolism

Interactions and regulation (reference wiring, genes placed by orthology)
* Key: -> activation, -| inhibition, => induced expression, =| repressed expression, --- binding, -+- dissociation, ..> indirect effect, -/- lost interaction, ... state change.
* RPTOR --- MTOR
* MTOR --- MLST8
* the complex of RPTOR + MTOR + MLST8 -| the complex of ULK2 + ATG13 + ATG101 (phosphorylation)
* the complex of RPTOR + MTOR + MLST8 -> IGBP1
* IGBP1 -> PPP2CB
* PPP2CB -| the complex of ULK2 + ATG13 + ATG101 (dephosphorylation)
* ULK2 -> ATG13
* ATG13 --- ATG101
* PIK3C3 -> 1-Phosphatidyl-D-myo-inositol (phosphorylation)
* ATG10 -> ATG12
* ATG5 --- ATG12
* ATG16L1 --- the complex of ATG12 + ATG5
* the complex of ATG16L1 + ATG12 + ATG5 -> GABARAPL1/GABARAPL2/GABARAP (indirect effect)
* the complex of ATG16L1 + ATG12 + ATG5 -> ATG3
* ATG3 -> GABARAPL1/GABARAPL2/GABARAP
* ATG4D group (ATG4D, ATG4A, ATG4C, ATG4B) -> GABARAPL1/GABARAPL2/GABARAP
* ATG4D group -| the complex of GABARAPL1/GABARAPL2/GABARAP + Phosphatidylethanolamine
* ATG7 -> ATG12; GABARAPL1/GABARAPL2/GABARAP

Genes
* PIK3C3 (101944037): phosphatidylinositol 3-kinase catalytic subunit type 3 isoform X2 [K00914; EC 2.7.1.137]
* PPP2CB (101952365): serine/threonine-protein phosphatase 2A catalytic subunit beta isoform [K04382; EC 3.1.3.16]
* MTOR (101949839): serine/threonine-protein kinase mTOR isoform X1 [K07203; EC 2.7.11.1]
* RPTOR (101943607): regulatory-associated protein of mTOR isoform X3 [K07204]
* MLST8 (101931836): target of rapamycin complex subunit LST8 [K08266]
* ULK2 (101940837): serine/threonine-protein kinase ULK2 isoform X1 [K08269; EC 2.7.11.1]
* ATG13 (101936199): autophagy-related protein 13 isoform X1 [K08331]
* PIK3R4 (101947697): phosphoinositide 3-kinase regulatory subunit 4 [K08333; EC 2.7.11.1]
* BECN1 (101948269): beclin-1 [K08334]
* ATG12 (101940658): ubiquitin-like protein ATG12 [K08336]
* ATG7 (101953161): ubiquitin-like modifier-activating enzyme ATG7 isoform X4 [K08337]
* ATG5 (101949990): autophagy protein 5 isoform X1 [K08339]
* GABARAPL1 (101938292): gamma-aminobutyric acid receptor-associated protein-like 1 [K08341]
* GABARAPL2 (101938520): gamma-aminobutyric acid receptor-associated protein-like 2 isoform X1 [K08341]
* GABARAP (135976058): gamma-aminobutyric acid receptor-associated protein [K08341]
* ATG4D (101930948): cysteine protease ATG4D isoform X1 [K08342; EC 3.4.22.-]
* ATG4A (101935358): cysteine protease ATG4A isoform X1 [K08342; EC 3.4.22.-]
* ATG4C (101945339): cysteine protease ATG4C isoform X1 [K08342; EC 3.4.22.-]
* ATG4B (101950884): cysteine protease ATG4B isoform X1 [K08342; EC 3.4.22.-]
* ATG3 (101934987): ubiquitin-like-conjugating enzyme ATG3 isoform X1 [K08343]
* IGBP1 (101951739): immunoglobulin-binding protein 1 isoform X1 [K17606]
* ATG10 (101940002): ubiquitin-like-conjugating enzyme ATG10 isoform X1 [K17888]
* ATG16L1 (101950076): autophagy-related protein 16-1 isoform X1 [K17890]
* ATG2B (101940059): autophagy-related protein 2 homolog B isoform X1 [K17906]
* ATG2A (101941896): autophagy-related protein 2 homolog A isoform X3 [K17906]
* ATG9A (101948236): autophagy-related protein 9A isoform X3 [K17907]
* WIPI2 (101943547): WD repeat domain phosphoinositide-interacting protein 2 isoform X1 [K17908]
* WIPI1 (101954042): WD repeat domain phosphoinositide-interacting protein 1 isoform X2 [K17908]
* ATG101 (101946442): autophagy-related protein 101 [K19730]
